Galactose metabolism in Caldicellulosiruptor hydrothermalis 108

Class: Carbohydrate metabolism. Proteins placed by automatic annotation (unreviewed entries).

Member: galactokinase (EC 2.7.1.6). Genes: galK (Calhy_1767, E4QCY8)
  alpha-D-galactose + ATP = alpha-D-galactose 1-phosphate + ADP + H(+) [RHEA:13553]
Member: UDP-glucose--hexose-1-phosphate uridylyltransferase (EC 2.7.7.12). Genes: Calhy_1768 (E4QCY9)
  alpha-D-galactose 1-phosphate + UDP-alpha-D-glucose = alpha-D-glucose 1-phosphate + UDP-alpha-D-galactose [RHEA:13989]
Member: UDP-glucose 4-epimerase (EC 5.1.3.2). Genes: Calhy_1766 (E4QCY7)
  UDP-alpha-D-glucose = UDP-alpha-D-galactose [RHEA:22168]
